EMBL GEMs Nioella nitratireducens SSW136: Valine, leucine, and isoleucine metabolism
Organism: Nioella nitratireducens SSW136
22 reactions and 25 genes.
The model file names no subsystems; reactions are grouped by the subsystem or pathway that their identifiers have in BiGG, VMH, KEGG or MetaCyc, so a group may be only a fragment of its pathway.

1. 3-hydroxyisobutyryl-CoA hydrolase, EC 3.1.2.4
   H2O + (S)-3-Hydroxyisobutyryl-CoA -> CoA + H+ + 3-Hydroxy-2-methylpropanoate  (cytosol)
   Genes: WP_071674676.1

2. 3-hydroxyisobutyrate dehydrogenase, EC 1.1.1.35
   NAD+ + 3-Hydroxy-2-methylpropanoate -> H+ + NADH + (S)-Methylmalonate semialdehyde  (cytosol)
   Genes: WP_071675323.1

3. Acyl CoA dehydrogenase  isobutyryl CoA, EC 1.3.99.2
   O2 + 2 Isobutyryl-CoA -> 2 H2O + 2 2-Methylprop-2-enoyl-CoA  (cytosol)
   Genes: WP_071675325.1

4. Dihydroxy-acid dehydratase (2,3-dihydroxy-3-methylbutanoate), EC 4.2.1.9
   (R)-2,3-Dihydroxy-3-methylbutanoate -> 3-Methyl-2-oxobutanoate + H2O  (cytosol)
   Genes: WP_071673350.1 or WP_071674189.1 or WP_071674218.1

5. 2-isopropylmalate synthase, EC 2.3.3.13
   3-Methyl-2-oxobutanoate + Acetyl-CoA + H2O -> 3-Carboxy-3-hydroxy-4-methylpentanoate + CoA + H+  (cytosol)
   Genes: WP_071673027.1 or WP_071675362.1

6. 2-isopropylmalate hydratase, EC 4.2.1.33
   2-Isopropylmaleate + H2O <-> 3-Carboxy-3-hydroxy-4-methylpentanoate  (cytosol)
   Genes: WP_071675522.1 or (WP_071675522.1 and WP_071675526.1)

7. Valine dehydrogenase, EC 1.4.1.23, 1.4.1.9
   H2O + NAD+ + L-Valine <-> 3-Methyl-2-oxobutanoate + H+ + NADH + Ammonium  (cytosol)
   Genes: WP_071672842.1

8. Valine transaminase, EC 2.6.1.6
   2-Oxoglutarate + L-Valine <-> 3-Methyl-2-oxobutanoate + L-Glutamate  (cytosol)
   Genes: WP_071672501.1 or WP_071672691.1 or WP_071673881.1 or WP_071674197.1

9. Valine-pyruvate aminotransferase, EC 2.6.1.66
   3-Methyl-2-oxobutanoate + L-Alanine -> Pyruvate + L-Valine  (cytosol)
   Genes: WP_071673970.1

10. 2-aceto-2-hydroxybutanoate synthase, EC 2.2.1.6
   2-Oxobutanoate + H+ + Pyruvate -> (S)-2-Aceto-2-hydroxybutanoate + CO2  (cytosol)
   Genes: WP_071674646.1 and WP_071674649.1

11. Ketol-acid reductoisomerase (2-Acetolactate), EC 1.1.1.86
   (S)-2-Aceto-2-hydroxybutanoate + H+ + NADPH <-> (R)-2,3-Dihydroxy-3-methylpentanoate + NADP+  (cytosol)
   Genes: WP_071672393.1

12. Dihydroxy-acid dehydratase (2,3-dihydroxy-3-methylpentanoate), EC 4.2.1.9
   (R)-2,3-Dihydroxy-3-methylpentanoate -> (S)-3-Methyl-2-oxopentanoate + H2O  (cytosol)
   Genes: WP_071673350.1 or WP_071674189.1 or WP_071674218.1

13. Isoleucine transaminase, EC 2.6.1.42
   2-Oxoglutarate + L-Isoleucine <-> (S)-3-Methyl-2-oxopentanoate + L-Glutamate  (cytosol)
   Genes: WP_071672501.1 or WP_071673881.1 or WP_071674197.1

14. Leucine transaminase, EC 2.6.1.67
   2-Oxoglutarate + L-Leucine <-> 4-Methyl-2-oxopentanoate + L-Glutamate  (cytosol)
   Genes: WP_071672501.1 or WP_071672691.1

15. Leucine transaminase (irreversible), EC 2.6.1.67
   4-Methyl-2-oxopentanoate + L-Glutamate -> 2-Oxoglutarate + L-Leucine  (cytosol)
   Genes: WP_071673881.1 or WP_071674197.1

16. L leucine dehydrogenase, EC 1.4.1.9
   H2O + L-Leucine + NAD+ <-> 4-Methyl-2-oxopentanoate + H+ + NADH + Ammonium  (cytosol)
   Genes: WP_071672842.1

17. Acetolactate synthase, EC 2.2.1.6
   H+ + 2 Pyruvate -> (S)-2-Acetolactate + CO2  (cytosol)
   Genes: WP_071673969.1 or (WP_071674646.1 and WP_071674649.1)

18. Ketol-acid reductoisomerase (2,3-dihydroxy-3-methylbutanoate), EC 1.1.1.86
   (R)-2,3-Dihydroxy-3-methylbutanoate + NADP+ <-> (S)-2-Acetolactate + H+ + NADPH  (cytosol)
   Genes: WP_071672393.1

19. 3-isopropylmalate dehydrogenase, EC 1.1.1.85
   3-Carboxy-2-hydroxy-4-methylpentanoate + NAD+ -> 3-Carboxy-4-methyl-2-oxopentanoate + H+ + NADH  (cytosol)
   Genes: WP_071675530.1

20. 2-Oxo-4-methyl-3-carboxypentanoate decarboxylation, EC 1.1.1.85
   3-Carboxy-4-methyl-2-oxopentanoate + H+ -> 4-Methyl-2-oxopentanoate + CO2  (cytosol)
   Genes: none (spontaneous)

21. 3-isopropylmalate dehydratase, EC 4.2.1.33
   3-Carboxy-2-hydroxy-4-methylpentanoate <-> 2-Isopropylmaleate + H2O  (cytosol)
   Genes: WP_071675522.1 or (WP_071675522.1 and WP_071675526.1)

22. L-threonine deaminase, EC 4.3.1.19
   L-Threonine -> 2-Oxobutanoate + Ammonium  (cytosol)
   Genes: WP_071672521.1 or WP_071673494.1 or WP_071673630.1 or WP_071675862.1

Genes: WP_071674676.1, WP_071674646.1, WP_071674649.1, WP_071673969.1, WP_071675325.1, WP_071673350.1, WP_071674189.1, WP_071674218.1, WP_071675323.1, WP_071672501.1, WP_071673881.1, WP_071674197.1, WP_071675530.1, WP_071675522.1, WP_071675526.1, WP_071673027.1, WP_071675362.1, WP_071672393.1, WP_071672691.1, WP_071672842.1, WP_071672521.1, WP_071673494.1, WP_071673630.1, WP_071675862.1, WP_071673970.1